Protein translocation > peroxisome > PEX19 insertion system
Aquilegia oxysepala, MapMan bin assignment (PLAZA 5.0)

Identifier: 23.4.2
Parent bin: Protein translocation > peroxisome
Child terms with annotated genes: Protein translocation > peroxisome > PEX19 insertion system > chaperone component PEX19 (1); Protein translocation > peroxisome > PEX19 insertion system > membrane anchor component PEX3 (1); Protein translocation > peroxisome > PEX19 insertion system > PEX3-recruiting component PEX16 (1)

Protein translocation > peroxisome > PEX19 insertion system > chaperone component PEX19 (1):
Aqoxy5G03883

Protein translocation > peroxisome > PEX19 insertion system > membrane anchor component PEX3 (1):
Aqoxy3G03975

Protein translocation > peroxisome > PEX19 insertion system > PEX3-recruiting component PEX16 (1):
Aqoxy7G00483
